L-phenylalanine biosynthesis in Lentzea albidocapillata

Class: Amino-acid biosynthesis. Proteins placed by automatic annotation (unreviewed entries).

Sub-pathway: phenylpyruvate from prephenate
Step 1 of 1: prephenate dehydratase (EC 4.2.1.51). Genes: SAMN05660733_06429 (A0A1W2FIU0)
  prephenate + H(+) = 3-phenylpyruvate + CO2 + H2O [RHEA:21648]
